Organism: Rattus norvegicus (translated from human by orthology)

Regulation collected from pathway and interaction resources:
A0A8I6ACI7 acts on [this gene product] [CellTalkDB, Cellinker, HINT, IntAct; PMID 27477018, 28432014, 30341064]
A0A0G2KB42 acts on [this gene product] [Cellinker; PMID 28432014]
Adam10 acts on [this gene product] [CellTalkDB; PMID 28923481]
Apob (Apolipoprotein B-100) acts on [this gene product] [Cellinker; PMID 28432014]
Flt1 acts on [this gene product] [Cellinker; PMID 32589946]
Gfra1 (GDNF family receptor alpha-1) acts on [this gene product] [Cellinker; PMID 32589946]
Plxna1 acts on [this gene product] [Cellinker; PMID 28432014]
Sema6d acts on [this gene product] [CellTalkDB, EMBRACE, Fantom5, Ramilowski2015, STRING, connectomeDB2020, iTALK; PMID 16715077]
Signalling regulators without a cited paper, each activates [this gene product]: Hspd1 [Wang]
Binding partners, no direction known: Tyrobp [HINT, HPRD, InnateDB, IntAct, NetPath; PMID 11602640, 28490631, 12080485, 15085135]

Target: A0A8I6A9R5
Identifier: A0A8I6A9R5